One subsystem of KBase model GCF_001511815.1, a genome-scale metabolic model of Streptomyces reticuli: 9 reactions and 9 genes.
The model file names no subsystems; reactions are grouped by the subsystem or pathway that their identifiers have in BiGG, VMH, KEGG or MetaCyc, so a group may be only a fragment of its pathway.

- L-2-Amino-6-oxopimelate => H2O + H+ + tetrahydrodipicolinate in the cytosol. rxn03012 (EC 3.5.99.-), no gene assigned.
- H2O + NAD + Saccharopine <=> NADH + 2-Oxoglutarate + L-Lysine + H+ in the cytosol. N6-(L-1,3-Dicarboxypropyl)-L-lysine:NAD+ oxidoreductase (L-lysine-forming) (EC 1.5.1.7), encoded by TUE45_RS35425.
- CoA + N-Succinyl-L-2-amino-6-oxopimelate => H2O + Succinyl-CoA + tetrahydrodipicolinate in the cytosol. Succinyl-CoA:2,3,4,5-tetrahydropyridine-2,6-dicarboxylate N-succinyltransferase (EC 2.3.1.117), encoded by TUE45_RS11925.
- H2O + N-Succinyl-L-2,6-diaminopimelate <=> Succinate + LL-2,6-Diaminopimelate in the cytosol. N-Succinyl-LL-2,6-diaminoheptanedioate amidohydrolase (EC 3.5.1.18), encoded by TUE45_RS27750 and TUE45_RS17450.
- LL-2,6-Diaminopimelate <=> meso-2,6-Diaminopimelate in the cytosol. LL-2,6-Diaminoheptanedioate 2-epimerase (EC 5.1.1.7), encoded by TUE45_RS31095.
- H+ + meso-2,6-Diaminopimelate => CO2 + L-Lysine in the cytosol. meso-2,6-diaminoheptanedioate carboxy-lyase (L-lysine-forming) (EC 4.1.1.20), encoded by TUE45_RS38340 and TUE45_RS28700 and TUE45_RS31005 and TUE45_RS20420.
- ATP + meso-2,6-Diaminopimelate + UDP-N-acetylmuramoyl-L-alanyl-D-glutamate => ADP + Phosphate + H+ + UDP-N-acetylmuramoyl-L-alanyl-D-gamma-glutamyl-meso-2-6-diaminopimelate in the cytosol. UDP-N-acetylmuramoyl-L-alanyl-D-glutamate:(L)-meso-2,6-diaminoheptanedioate gamma-ligase (ADP-forming) (EC 6.3.2.13), no gene assigned.
- ATP + Ala-Ala + UDP-N-acetylmuramoyl-L-alanyl-D-gamma-glutamyl-meso-2-6-diaminopimelate => ADP + Phosphate + H+ + UDP-N-acetylmuramoyl-L-alanyl-D-glutamyl-6-carboxy-L-lysyl-D-alanyl- D-alanine in the cytosol. UDP-N-acetylmuramoyl-L-alanyl-D-glutamyl-meso-2,6-diaminoheptanedioate:D-alanyl-D-alanine ligase(ADP-forming) (EC 6.3.2.10, 6.3.2.15), no gene assigned.
- NADPH + H+ + Dihydrodipicolinate => NADP + tetrahydrodipicolinate in the cytosol. 2,3,4,5-Tetrahydrodipicolinate:NADP+ oxidoreductase (EC 1.3.1.26), no gene assigned.

Genes: TUE45_RS31095, TUE45_RS38340, TUE45_RS28700, TUE45_RS31005, TUE45_RS20420, TUE45_RS35425, TUE45_RS11925, TUE45_RS27750, TUE45_RS17450

Subsystem: Lysine biosynthesis